Methionine and cysteine metabolism in Faecalibacterium cf prausnitzii KLE1255
Subsystem of AGORA2 Faecalibacterium cf prausnitzii KLE1255, a genome-scale metabolic model of Faecalibacterium cf prausnitzii KLE1255, version 2.01. It holds 14 reactions and 17 genes.

reaction | equation | compartment | EC | gene rule | PMID
S-adenosylhomocysteine nucleosidase reversible | S-Adenosyl-L-homocysteine + H2O ⇌ Adenine + S-Ribosyl-L-homocysteine | cytosol | 3.2.2.9 | 748224.3.peg.360 | -
S-ribosylhomocysteine cleavage enzyme | S-Ribosyl-L-homocysteine → 4,5-dihydroxy-2,3-pentanedione + L-homocysteine | cytosol | 4.4.1.21 | 748224.3.peg.742 | -
O-Acetyl-L-homoserine acetate-lyase | O-Acetyl-L-homoserine + Reduced thioredoxin + thiosulfate(2-) ⇌ Acetate + H+ + L-homocysteine + Sulfite + Oxidized thioredoxin | cytosol | 2.5.1.49 | 748224.3.peg.1375 or 748224.3.peg.2695 | -
cysteine synthase (Thiosulfate) | O-Acetyl-L-serine + Reduced thioredoxin + thiosulfate(2-) ⇌ Acetate + L-cysteine + H+ + Sulfite + Oxidized thioredoxin | cytosol | 2.5.1.47 | 748224.3.peg.1447 or 748224.3.peg.2002 | -
L-methionine-S-oxide reductase, reversible | L-Methionine Sulfoxide + Reduced thioredoxin ⇌ H2O + L-methionine + Oxidized thioredoxin | cytosol | 1.8.4.13, 1.8.4.14 | 748224.3.peg.655 | -
Methionine Adenosyltransferase | ATP + H2O + L-methionine → S-Adenosyl-L-methionine + phosphate + Diphosphate | cytosol | 2.5.1.6 | 748224.3.peg.2007 | -
Cystathionine Beta-Synthase | L-homocysteine + L-serine → L-cystathionine + H2O | cytosol | 4.2.1.22 | 748224.3.1447_5.peg or 748224.3.2002_5.peg | -
Methionine Synthase | 5-Methyltetrahydrofolate + L-homocysteine → H+ + L-methionine + 5,6,7,8-Tetrahydrofolate | cytosol | 2.1.1.13 | 748224.3.1414.peg | -
O-acetylhomoserine (thiol)-lyase | O-Acetyl-L-homoserine + Hydrogen sulfide → Acetate + H+ + L-homocysteine | cytosol | 2.5.1.49 | 748224.3.1375.peg or 748224.3.2695.peg | -
homoserine O-succinyltransferase | L-homoserine + Succinyl-CoA → CoA + O-Succinyl-L-homoserine | cytosol | 2.3.1.46 | 748224.3.2694.peg | -
O-succinylhomoserine lyase (H2S), irreversible | Hydrogen sulfide + O-Succinyl-L-homoserine → H+ + L-homocysteine + Succinate | cytosol | 4.2.99.9 | 748224.3.peg.1375 or 748224.3.peg.2695 | -
Serine acetyltransferase (EC 2.3.1.30) | Acetyl-CoA + L-serine → O-Acetyl-L-serine + CoA | cytosol | 2.3.1.30 | 748224.3.1878_1.peg | -
cysteine synthase | O-Acetyl-L-serine + Hydrogen sulfide → Acetate + L-cysteine + H+ | cytosol | 2.5.1.47 | 748224.3.1447_5.peg or 748224.3.2002_5.peg | -
L-Serine Ammonia-Lyase Ec:4.3.1.17 | L-serine → Ammonium + Pyruvate | cytosol | 4.3.1.17 | 748224.3.peg.5 and 748224.3.peg.6 | -